# Triazolam Action Pathway (SMP0126116, PW127696)

Organism: Homo sapiens
Category: Drug Action

## Description
Triazolam is a short-acting benzodiazepine used for the short-term treatment of insomnia (hypnotic agent). This drug binds to various regions of the brain and spinal cord where GABA A receptors are. It binds to an allosteric site between the alpha and gamma subunits of the receptor increasing the inhibitory effects of GABA. Benzodiazepines bind nonspecifically to BNZ1, which acts on sleep, and BNZ2, which acts on muscle relaxation, anticonvulsant activity, motor coordination, and memory. These receptors are thought to be coupled to gamma-aminobutyric acid-A (GABAA) receptors, this enhances the effects of GABA by increasing GABA affinity for the GABA receptor. In consequence, when GABA binds the site, it opens the chloride channel, resulting in a hyperpolarized cell membrane. Since the neuron cell is hyperpolarized, it prevents further excitation of the cell. Triazolam is administered orally as a tablet. Overdosing of triazolam usually has the symptoms of more intense therapeutic effects with extreme overdosage leading to coma, cardio-respiratory depression, and apnoea. Due to its high affinity for plasma proteins, diazepam also has a high volume of distribution and can cross the blood-brain barrier. This drug has been withdrawn in the United Kingdom due to the risk of psychiatric adverse drug reactions. This drug continues to be available in the U.S..

## Proteins
Gamma-aminobutyric acid receptor subunit beta-2 (GABRB2, P47870); Gamma-aminobutyric acid receptor subunit gamma-2 (GABRG2, P18507); Gamma-aminobutyric acid receptor subunit alpha-1 (GABRA1, P14867); Adenylate cyclase type 1 (ADCY1, Q08828); Vesicular inhibitory amino acid transporter (SLC32A1, Q9H598); Voltage-dependent P/Q-type calcium channel subunit alpha-1A (CACNA1A, O00555); Glutamate decarboxylase 1 (GAD1, Q99259)

## Genes in the diagram
GABBR2

## Compounds and other labels in the diagram
Adenosine triphosphate; Calcium; Carbon dioxide; Chloride ion; L-Glutamic acid; Magnesium; Pyridoxal 5'-phosphate; Pyrophosphate; Triazolam; γ-Aminobutyric acid

## Reactions among these elements
1. Adenosine triphosphate => cAMP + Pyrophosphate; catalysed by Adenylate cyclase type 1 (ADCY1), Adenylyl cyclase complex (ADCY1, ADCY2, ADCY3, ADCY5, ADCY6, ADCY7, ADCY8, ADCY9, ADCY4)
2. Adenosine triphosphate => cAMP + 2 Phosphate; catalysed by Adenylate cyclase type 1 (ADCY1)
3. L-Glutamic acid <=> γ-Aminobutyric acid + Carbon dioxide; catalysed by Glutamate decarboxylase 1 (GAD1)

## References
PMID 29126136, PMID 2883820, PMID 15037809, PMID 29950725, PMID 23038269, PMID 2465923, PMID 15489334, PMID 2847710, PMID 25124326, PMID 27789573, PMID 8264558, PMID 11328646, PMID 16924025, PMID 20485450, PMID 8088791